Biotin biosynthesis in Thiomicrorhabdus xiamenensis

Class: Cofactor biosynthesis. Proteins placed by automatic annotation (unreviewed entries).

Sub-pathway: 7,8-diaminononanoate from 8-amino-7-oxononanoate (SAM route)
Step 1 of 1: adenosylmethionine--8-amino-7-oxononanoate transaminase (EC 2.6.1.62). Genes: bioA (HQN79_01880, A0A7D4NJL9)
  (8S)-8-amino-7-oxononanoate + S-adenosyl-L-methionine = S-adenosyl-4-methylsulfanyl-2-oxobutanoate + (7R,8S)-7,8-diammoniononanoate [RHEA:16861]

Sub-pathway: biotin from 7,8-diaminononanoate
Step 1 of 2: dethiobiotin synthase (EC 6.3.3.3). Genes: bioD (HQN79_10755, A0A7D4P001)
  (7R,8S)-7,8-diammoniononanoate + CO2 + ATP = (4R,5S)-dethiobiotin + ADP + phosphate + 3 H(+) [RHEA:15805]
Step 2 of 2: biotin synthase (EC 2.8.1.6). Genes: bioB (HQN79_00935, A0A7D4SI66)
  (4R,5S)-dethiobiotin + (sulfur carrier)-SH + 2 reduced [2Fe-2S]-[ferredoxin] + 2 S-adenosyl-L-methionine = (sulfur carrier)-H + biotin + 2 5'-deoxyadenosine + 2 L-methionine + 2 oxidized [2Fe-2S]-[ferredoxin] [RHEA:22060]

Not placed at a step:
Member: malonyl-[acyl-carrier protein] O-methyltransferase (EC 2.1.1.197). Genes: bioC (HQN79_00890, A0A7D4NPX3)
  malonyl-[ACP] + S-adenosyl-L-methionine = malonyl-[ACP] methyl ester + S-adenosyl-L-homocysteine [RHEA:17105]
Member: 8-amino-7-oxononanoate synthase (EC 2.3.1.47). Genes: bioF (HQN79_00930, A0A7D4NWZ6)
  6-carboxyhexanoyl-[ACP] + L-alanine + H(+) = (8S)-8-amino-7-oxononanoate + holo-[ACP] + CO2 [RHEA:42288]
